Glycerol degradation via glycerol kinase pathway in Thiospirochaeta perfilievii

Class: Polyol metabolism. Proteins placed by automatic annotation (unreviewed entries).

Sub-pathway: sn-glycerol 3-phosphate from glycerol
Step 1 of 1: glycerol kinase (EC 2.7.1.30). Genes: glpK (EW093_13870, A0A5C1QCB1)
  glycerol + ATP = sn-glycerol 3-phosphate + ADP + H(+) [RHEA:21644]
